Glutathione metabolism in Nocardia vermiculata

Class: Sulfur metabolism. Proteins placed by automatic annotation (unreviewed entries).

Member: gamma-glutamyltransferase (EC 2.3.2.2); glutathione gamma-glutamate hydrolase (EC 3.4.19.13). Genes: ggt (HGA08_13485, A0A846XZM7)
  an N-terminal (5-L-glutamyl)-[peptide] + an alpha-amino acid = 5-L-glutamyl amino acid + an N-terminal L-alpha-aminoacyl-[peptide] [RHEA:23904]
  glutathione + H2O = L-cysteinylglycine + L-glutamate [RHEA:28807]
  an S-substituted glutathione + H2O = an S-substituted L-cysteinylglycine + L-glutamate [RHEA:59468]
